Glycerophospholipid metabolism in Pseudoxanthobacter soli DSM 19599

Class: Membrane lipid metabolism. Proteins placed by automatic annotation (unreviewed entries).

Member: glycerol-3-phosphate dehydrogenase [NAD(P)(+)] (EC 1.1.1.94); glycerol-3-phosphate dehydrogenase (NAD(+)) (EC 1.1.1.8). Genes: gpsA (SAMN02745172_01635, A0A1M7ZH43)
  sn-glycerol 3-phosphate + NAD(+) = dihydroxyacetone phosphate + NADH + H(+) [RHEA:11092]
  sn-glycerol 3-phosphate + NADP(+) = dihydroxyacetone phosphate + NADPH + H(+) [RHEA:11096]
